A KEGG organism pathway
Organism: Anas platyrhynchos (mallard) (Eukaryotes > Animals > Birds > Anseriformes)
Derived from the reference map by orthology, which does not show that the pathway is active here.

Interactions and regulation (reference wiring, genes placed by orthology)
* Key: -> activation, -| inhibition, => induced expression, =| repressed expression, --- binding, -+- dissociation, ..> indirect effect, -/- lost interaction, ... state change.
* SLC8A1/SLC8A3 is linked to Sodium cation and Calcium cation (relation type not given)
* Calcium cation is linked to PLCD1/PLCD4/PLCD3 and MCU (relation type not given)
* PLCD1/PLCD4/PLCD3 is linked to ITPR1/ITPR2/ITPR3 via D-myo-Inositol 1,4,5-trisphosphate
* PLCD1/PLCD4/PLCD3 is linked to PRKCA/PRKCB via Diacylglycerol
* ITPR1/ITPR2/ITPR3 is linked to Calcium cation (relation type not given)
* PRKCA/PRKCB is linked to Calcium cation (relation type not given)
* CHRM3 group (CHRM3, CHRM5, ADRB1, ADRB3, DRD1, HRH2, HTR4, HTR5A, HTR6, HTR7, ADORA2A, ADORA2B, DRD5, 101800857 [ADRB2], 106018247 [HRH2], 101795278 [HTR5], 101791695 [HTR7], 101799912 [DRD5], 119713451 [DRD5]) -> GNAS/GNAL
* GNAS/GNAL -> ADCY1 group (ADCY1, ADCY2, ADCY3, ADCY7, ADCY8, ADCY9)
* ADCY1 group is linked to PRKACB via 3',5'-Cyclic AMP
* PRKACB -| PLN (phosphorylation)
* PLN -| ATP2A2/ATP2A3
* ATP2A2/ATP2A3 is linked to Calcium cation (relation type not given)
* ATP2B2/ATP2B1/ATP2B4 is linked to Calcium cation (relation type not given)
* STIM1/STIM2/101801715 [STIM1] -> ORAI1/ORAI2
* ORAI1/ORAI2 is linked to Calcium cation (relation type not given)
* SLN -| ATP2A2/ATP2A3
* The complex of VDAC1 group (VDAC1, VDAC2, VDAC3, 113840724 [VDAC2], 113841418 [VDAC2], 119716487 [VDAC2]) + PPIF + SLC25A4 group (SLC25A4, SLC25A6, SLC25A5, 119716478 [SLC25A4S]) is linked to Calcium cation (relation type not given)
* TNNC1/TNNC2 is linked to Calcium cation (relation type not given)
* CACNA1C/CACNA1D/CACNA1S is linked to Calcium cation (relation type not given)
* CACNA1C/CACNA1D/CACNA1S -> RYR2/RYR3
* RYR2/RYR3 is linked to Calcium cation (relation type not given)
* CACNA1B/CACNA1E is linked to Calcium cation (relation type not given)
* CACNA1G/CACNA1H/CACNA1I is linked to Calcium cation (relation type not given)
* CHRNA7 group (CHRNA7, GRIN1, GRIN2A, GRIN2B, GRIN2C, GRIN3A, GRIN3B, P2RX1, P2RX2, P2RX3, P2RX4, P2RX5, P2RX6, P2RX7, 101793841 [CHRNA7], 119718472 [P2RX2]) is linked to Calcium cation (relation type not given)
* PHKG1 group (PHKG1, PHKA1, PHKB, PHKA2) --- CALML4 group (CALML4, CALM1, CALM2, 101805317 [CALM])
* CALML4 group -> MYLK2 group (MYLK2, MYLK3, MYLK, MYLK4, 101800032 [MYLK]); PDE1C/PDE1A; ADCY1/ADCY3/ADCY8
* CALML4 group is linked to Calcium cation (relation type not given)
* CALML4 group --- NOS1/NOS2
* PPP3CA group (PPP3CA, PPP3CB, PPP3CC, PPP3R1) --- CALML4 group
* PPP3CA group -> NFATC1/NFATC2/NFATC3; TFEB (dephosphorylation)
* CAMK1D group (CAMK1D, CAMK1G, CAMK1, CAMK2G, CAMK2D, CAMK2A, CAMK4, 101804940 [CAMK4]) --- CALML4 group
* EGF group (EGF, TGFA, PDGFA, PDGFB, PDGFC, PDGFD, FGF1, FGF2, FGF20, FGF17, FGF9, FGF8, FGF7, FGF18, FGF3, FGF6, FGF16, FGF5, FGF22, FGF10, FGF4, FGF19, FGF23, VEGFA, VEGFC, VEGFD, NGF, HGF, MST1, GDNF) -> EGFR group (EGFR, ERBB3, ERBB4, PDGFRA, PDGFRB, FGFR1, FGFR2, FGFR3, FGFR4, FLT1, FLT4, KDR, NTRK2, NTRK3, MET, MST1R, RET, 101797327 [FLT1])
* EGFR group -> PLCG1/PLCG2/101792010 [PLCG1]
* PLCG1/PLCG2/101792010 [PLCG1] is linked to ITPR1/ITPR2/ITPR3 via D-myo-Inositol 1,4,5-trisphosphate
* PLCG1/PLCG2/101792010 [PLCG1] is linked to PRKCA/PRKCB via Diacylglycerol
* F2R group (F2R, BDKRB1, BDKRB2, CHRM2, CHRM3, ADRA1A, ADRA1B, ADRA1D, HRH1, HTR2C, HTR2A, HTR2B, AGTR1, GRPR, CCKAR, CCKBR, CXCR4, EDNRA, EDNRB, NTSR1, TACR1, TACR2, TACR3, AVPR1A, AVPR1B, OXTR, PTGER3, PTGFR, TBXA2R, PTAFR, TRHR, CYSLTR1, CYSLTR2, GRM1, GRM5, 101805249 [EDNRB], 101803098 [LHCGR], 101791646 [TRHR]) -> GNA11 group (GNA11, 101794123 [GNAQ], 101790479 [GNAQ], 101793706 [GNA14])
* GNA11 group -> PLCB2/PLCB4/PLCB1
* PLCB2/PLCB4/PLCB1 is linked to ITPR1/ITPR2/ITPR3 via D-myo-Inositol 1,4,5-trisphosphate
* PLCB2/PLCB4/PLCB1 is linked to PRKCA/PRKCB via Diacylglycerol
* 101791674 [IGH]/119712955 [IGH] -> PLCG1/PLCG2/101792010 [PLCG1]
* PLCE1 is linked to ITPR1/ITPR2/ITPR3 via D-myo-Inositol 1,4,5-trisphosphate
* PLCE1 is linked to PRKCA/PRKCB via Diacylglycerol
* PLCE1 is linked to 3',5'-Cyclic AMP (relation type not given)
* PLCZ1 is linked to ITPR1/ITPR2/ITPR3 via D-myo-Inositol 1,4,5-trisphosphate
* PLCZ1 is linked to PRKCA/PRKCB via Diacylglycerol
* CASQ2 --- the complex of TRDN + ASPH + RYR2/RYR3
* SPHK1 is linked to Sphingosine 1-phosphate (relation type not given)
* 1-Phosphatidyl-1D-myo-inositol 3,5-bisphosphate is linked to TPCN1/TPCN2 and MCOLN2 group (MCOLN2, MCOLN3, 119714243 [MCOLN1], 119714244 [MCOLN1]) (relation type not given)
* MCOLN2 group is linked to Calcium cation (relation type not given)
* TPCN1/TPCN2 is linked to Calcium cation (relation type not given)
* ITPKA/ITPKB is linked to Calcium cation (relation type not given)

Genes
* SLC8A1 (101799858): LOW QUALITY PROTEIN: sodium/calcium exchanger 1 [K05849]
* SLC8A3 (101798929): sodium/calcium exchanger 3 isoform X1 [K05849]
* ATP2B2 (101798634): plasma membrane calcium-transporting ATPase 2 isoform X1 [K05850; EC 7.2.2.10]
* ATP2B1 (101803323): plasma membrane calcium-transporting ATPase 1 isoform X1 [K05850; EC 7.2.2.10]
* ATP2B4 (113839940): plasma membrane calcium-transporting ATPase 4 isoform X1 [K05850; EC 7.2.2.10]
* CHRM3 (101791742): muscarinic acetylcholine receptor M3 isoform X1 [K04131]
* CHRM5 (101805433): muscarinic acetylcholine receptor M5 [K04133]
* ADORA2A (101801586): adenosine receptor A2a [K04266]
* ADORA2B (101800579): adenosine receptor A2b [K04267]
* ADRB1 (101790405): beta-1 adrenergic receptor [K04141]
* 101800857: beta-2 adrenergic receptor [K04142]
* ADRB3 (101801679): beta-3 adrenergic receptor [K04143]
* DRD1 (101797733): D(1A) dopamine receptor [K04144]
* 101799912: D(1)-like dopamine receptor [K05840]
* DRD5 (101790596): D(1B) dopamine receptor [K05840]
* 119713451: D(1) dopamine receptor-like [K05840]
* HRH2 (101802707): histamine H2 receptor [K04150]
* 106018247: octopamine receptor [K04150]
* HTR4 (101801752): 5-hydroxytryptamine receptor 4 isoform X1 [K04160]
* 101795278: 5-hydroxytryptamine receptor 5A-like [K04161]
* HTR5A (101789607): 5-hydroxytryptamine receptor 5A [K04161]
* HTR6 (101793522): 5-hydroxytryptamine receptor 6 [K04162]
* HTR7 (101799166): 5-hydroxytryptamine receptor 7 [K04163]
* 101791695: 5-hydroxytryptamine receptor 7 [K04163]
* GNAS (101791631): guanine nucleotide-binding protein G(s) subunit alpha isoform X3 [K04632]
* GNAL (101803485): guanine nucleotide-binding protein G(olf) subunit alpha isoform X1 [K04633]
* ADCY1 (101804073): adenylate cyclase type 1 isoform X1 [K08041; EC 4.6.1.1]
* ADCY2 (101803512): adenylate cyclase type 2 [K08042; EC 4.6.1.1]
* ADCY3 (101791112): adenylate cyclase type 3 isoform X1 [K08043; EC 4.6.1.1]
* ADCY7 (101794076): adenylate cyclase type 7 [K08047; EC 4.6.1.1]
* ADCY8 (101794043): adenylate cyclase type 8 isoform X1 [K08048; EC 4.6.1.1]
* ADCY9 (101800617): adenylate cyclase type 9 isoform X1 [K08049; EC 4.6.1.1]
* PRKACB (101791856): cAMP-dependent protein kinase catalytic subunit beta isoform X3 [K04345; EC 2.7.11.11]
* PLN (101790025): cardiac phospholamban [K05852]
* SLN (101803718): sarcolipin [K22642]
* ATP2A2 (101805261): sarcoplasmic/endoplasmic reticulum calcium ATPase 2 isoform X1 [K05853; EC 7.2.2.10]
* ATP2A3 (101790551): LOW QUALITY PROTEIN: sarcoplasmic/endoplasmic reticulum calcium ATPase 3 [K05853; EC 7.2.2.10]
* 101801715: LOW QUALITY PROTEIN: stromal interaction molecule 1 [K16059]
* STIM1 (119713004): stromal interaction molecule 1 isoform X2 [K16059]
* STIM2 (101801709): stromal interaction molecule 2 isoform X3 [K18196]
* ORAI1 (101802702): calcium release-activated calcium channel protein 1 isoform X1 [K16056]
* ORAI2 (101804005): protein orai-2 isoform X2 [K16057]
* CACNA1C (101790062): voltage-dependent L-type calcium channel subunit alpha-1C isoform X12 [K04850]
* CACNA1D (101803307): voltage-dependent L-type calcium channel subunit alpha-1D isoform X1 [K04851]
* CACNA1S (101801311): LOW QUALITY PROTEIN: voltage-dependent L-type calcium channel subunit alpha-1S [K04857]
* CACNA1B (101794161): voltage-dependent N-type calcium channel subunit alpha-1B [K04849]
* CACNA1E (101795250): LOW QUALITY PROTEIN: voltage-dependent R-type calcium channel subunit alpha-1E [K04852]
* CACNA1G (101800038): LOW QUALITY PROTEIN: voltage-dependent T-type calcium channel subunit alpha-1G [K04854]
* CACNA1H (101803209): voltage-dependent T-type calcium channel subunit alpha-1H isoform X1 [K04855]
* CACNA1I (101803794): voltage-dependent T-type calcium channel subunit alpha-1I isoform X1 [K04856]
* CHRNA7 (101795859): CHRNA7-FAM7A fusion protein isoform X1 [K04809]
* 101793841: neuronal acetylcholine receptor subunit alpha-7 [K04809]
* GRIN1 (101789524): glutamate receptor ionotropic, NMDA 1 precursor [K05208]
* GRIN2A (101804769): glutamate receptor ionotropic, NMDA 2A isoform X3 [K05209]
* GRIN2B (101801248): glutamate receptor ionotropic, NMDA 2B [K05210]
* GRIN2C (101800611): glutamate receptor ionotropic, NMDA 2C isoform X1 [K05211]
* GRIN3A (101797705): glutamate receptor ionotropic, NMDA 3A [K05213]
* GRIN3B (101798799): glutamate receptor ionotropic, NMDA 3B isoform X1 [K05214]
* P2RX1 (101804477): P2X purinoceptor 1 isoform X1 [K05215]
* P2RX2 (101790466): P2X purinoceptor 2 [K05216]
* 119718472: P2X purinoceptor 2-like [K05216]
* P2RX3 (119717133): LOW QUALITY PROTEIN: P2X purinoceptor 3 [K05217]
* P2RX4 (101791189): P2X purinoceptor 4 [K05218]
* P2RX5 (101797369): P2X purinoceptor 5 isoform X1 [K05219]
* P2RX6 (101790078): P2X purinoceptor 6 [K05221]
* P2RX7 (101801281): P2X purinoceptor 7 [K05220]
* RYR2 (101793907): ryanodine receptor 2 isoform X4 [K04962]
* RYR3 (101789513): ryanodine receptor 3 isoform X2 [K04963]
* TRDN (101796027): triadin [K23449]
* TRDN (106016351): triadin isoform X1 [K23449]
* CASQ2 (101794422): LOW QUALITY PROTEIN: calsequestrin-2 [K23445]
* ASPH (101796017): aspartyl/asparaginyl beta-hydroxylase isoform X1 [K00476; EC 1.14.11.16]
* CYSLTR1 (119717859): cysteinyl leukotriene receptor 1 [K04322]
* CYSLTR2 (101805449): cysteinyl leukotriene receptor 2 [K04323]
* CHRM2 (101792126): muscarinic acetylcholine receptor M2 isoform X1 [K04130]
* ADRA1A (119713527): LOW QUALITY PROTEIN: alpha-1A adrenergic receptor [K04135]
* ADRA1B (101800019): alpha-1B adrenergic receptor [K04136]
* ADRA1D (101789627): alpha-1D adrenergic receptor [K04137]
* AGTR1 (101804939): type-1 angiotensin II receptor [K04166]
* EDNRA (101796799): endothelin-1 receptor [K04197]
* EDNRB (101790262): endothelin receptor type B [K04198]
* 101805249: endothelin B receptor-like precursor [K04198]
* F2R (119714597): proteinase-activated receptor 1 [K03914]
* GRM1 (101803914): metabotropic glutamate receptor 1 isoform X1 [K04603]
* GRM5 (101805339): metabotropic glutamate receptor 5 isoform X1 [K04604]
* GRPR (101790718): gastrin-releasing peptide receptor [K04169]
* HRH1 (101794475): histamine H1 receptor [K04149]
* HTR2C (101792508): 5-hydroxytryptamine receptor 2A isoform X1 [K04157]
* HTR2A (101799400): 5-hydroxytryptamine receptor 2A [K04157]
* HTR2B (101797990): 5-hydroxytryptamine receptor 2B [K04157]
* 101803098: lutropin-choriogonadotropic hormone receptor isoform X1 [K04248]
* NTSR1 (101801363): LOW QUALITY PROTEIN: neurotensin receptor type 1 [K04211]
* OXTR (101795636): oxytocin receptor [K04229]
* AVPR1A (101796503): vasopressin V1a receptor [K04226]
* AVPR1B (101799416): LOW QUALITY PROTEIN: vasopressin V1b receptor [K04227]
* PTAFR (101792728): platelet-activating factor receptor [K04279]
* PTGER3 (101795912): prostaglandin E2 receptor EP3 subtype [K04260]
* PTGFR (101804306): prostaglandin F2-alpha receptor isoform X1 [K04262]
* BDKRB1 (101793101): B1 bradykinin receptor [K03915]
* BDKRB2 (101790477): B2 bradykinin receptor [K03916]
* TACR1 (119713505): substance-P receptor [K04222]
* TACR2 (101798587): substance-K receptor isoform X1 [K04223]
* TACR3 (101797865): neuromedin-K receptor [K04224]
* TBXA2R (101790923): thromboxane A2 receptor [K04264]
* TRHR (101800830): thyrotropin-releasing hormone receptor [K04282]
* 101791646: thyrotropin-releasing hormone receptor-like [K04282]
* CCKAR (101802176): cholecystokinin receptor type A isoform X1 [K04194]
* CCKBR (101790257): gastrin/cholecystokinin type B receptor [K04195]
* CXCR4 (101800439): C-X-C chemokine receptor type 4 [K04189]
* 101794123: guanine nucleotide-binding protein G(q) subunit alpha [K04634]
* 101790479: guanine nucleotide-binding protein G(q) subunit alpha [K04634]
* GNA11 (101802177): guanine nucleotide-binding protein subunit alpha-11 [K04635]
* 101793706: guanine nucleotide-binding protein subunit alpha-14 isoform X1 [K04636]
* EGF (101795002): pro-epidermal growth factor isoform X2 [K04357]
* TGFA (119713550): protransforming growth factor alpha [K08774]
* PDGFA (101803502): platelet-derived growth factor subunit A isoform X1 [K04359]
* PDGFB (101794895): platelet-derived growth factor subunit B [K17386]
* PDGFC (101789650): platelet-derived growth factor C [K05450]
* PDGFD (101798843): platelet-derived growth factor D isoform X1 [K05450]
* FGF1 (101794210): fibroblast growth factor 1 isoform X2 [K18496]
* FGF2 (101798064): fibroblast growth factor 2 isoform X1 [K18497]
* FGF20 (101801536): fibroblast growth factor 20 [K04358]
* FGF17 (101795878): fibroblast growth factor 17 [K04358]
* FGF9 (101793257): fibroblast growth factor 9 isoform X2 [K04358]
* FGF8 (101797915): fibroblast growth factor 8 isoform X1 [K04358]
* FGF7 (101795837): fibroblast growth factor 7 isoform X2 [K04358]
* FGF18 (101798153): fibroblast growth factor 18 isoform X2 [K04358]
* FGF3 (101790873): fibroblast growth factor 3 [K04358]
* FGF6 (101803036): fibroblast growth factor 6 isoform X1 [K04358]
* FGF16 (101800554): fibroblast growth factor 16 [K04358]
* FGF5 (106014914): LOW QUALITY PROTEIN: fibroblast growth factor 5 [K04358]
* FGF22 (113845652): fibroblast growth factor 22 isoform X7 [K04358]
* FGF10 (113840147): fibroblast growth factor 10 [K04358]
* FGF4 (113843807): fibroblast growth factor 4 [K04358]
* FGF19 (101790481): fibroblast growth factor 19 [K22603]
* FGF23 (101802843): fibroblast growth factor 23 [K22428]
* VEGFA (101805258): vascular endothelial growth factor A isoform X2 [K05448]
* VEGFC (101794827): LOW QUALITY PROTEIN: vascular endothelial growth factor C [K05449]
* VEGFD (101791715): vascular endothelial growth factor D isoform X1 [K05449]
* NGF (101792805): beta-nerve growth factor isoform X1 [K02582]
* HGF (101793664): LOW QUALITY PROTEIN: hepatocyte growth factor [K05460]
* MST1 (101789735): LOW QUALITY PROTEIN: hepatocyte growth factor-like protein [K23441]
* GDNF (101802438): glial cell line-derived neurotrophic factor isoform X1 [K05452]
* EGFR (101797830): epidermal growth factor receptor isoform X1 [K04361; EC 2.7.10.1]
* ERBB3 (101791759): LOW QUALITY PROTEIN: receptor tyrosine-protein kinase erbB-3 [K05084; EC 2.7.10.1]
* ERBB4 (101801144): LOW QUALITY PROTEIN: receptor tyrosine-protein kinase erbB-4 [K05085; EC 2.7.10.1]
* PDGFRA (101797285): platelet-derived growth factor receptor alpha isoform X2 [K04363; EC 2.7.10.1]
* PDGFRB (101799587): platelet-derived growth factor receptor beta [K05089; EC 2.7.10.1]
* FGFR1 (119713481): fibroblast growth factor receptor 1 isoform X1 [K04362; EC 2.7.10.1]
* FGFR2 (101791540): fibroblast growth factor receptor 2 isoform X1 [K05093; EC 2.7.10.1]
* FGFR3 (101804995): fibroblast growth factor receptor 3 isoform X7 [K05094; EC 2.7.10.1]
* FGFR4 (110354206): fibroblast growth factor receptor 4 isoform X1 [K05095; EC 2.7.10.1]
* FLT1 (101795331): vascular endothelial growth factor receptor 1 isoform X1 [K05096; EC 2.7.10.1]
* 101797327: vascular endothelial growth factor receptor kdr-like isoform X1 [K05096; EC 2.7.10.1]
* FLT4 (101790164): LOW QUALITY PROTEIN: vascular endothelial growth factor receptor 3 [K05097; EC 2.7.10.1]
* KDR (101797579): vascular endothelial growth factor receptor 2 [K05098; EC 2.7.10.1]
* NTRK2 (101797842): BDNF/NT-3 growth factors receptor isoform X1 [K04360; EC 2.7.10.1]
* NTRK3 (101790659): NT-3 growth factor receptor isoform X1 [K05101; EC 2.7.10.1]
* MET (101801559): hepatocyte growth factor receptor [K05099; EC 2.7.10.1]
* MST1R (101805281): LOW QUALITY PROTEIN: macrophage-stimulating protein receptor [K05100; EC 2.7.10.1]
* RET (101803164): proto-oncogene tyrosine-protein kinase receptor Ret isoform X1 [K05126; EC 2.7.10.1]
* 101791674: uncharacterized LOC101791674 precursor [K06856]
* 119712955: LOW QUALITY PROTEIN: immunoglobulin gamma-1 heavy chain-like [K06856]
* PLCD1 (101796325): 1-phosphatidylinositol 4,5-bisphosphate phosphodiesterase delta-1 isoform X1 [K05857; EC 3.1.4.11]
* PLCD4 (101804382): 1-phosphatidylinositol 4,5-bisphosphate phosphodiesterase delta-4 isoform X1 [K05857; EC 3.1.4.11]
* PLCD3 (101796880): 1-phosphatidylinositol 4,5-bisphosphate phosphodiesterase delta-3 [K05857; EC 3.1.4.11]
* PLCB2 (101804447): 1-phosphatidylinositol 4,5-bisphosphate phosphodiesterase beta-2 isoform X1 [K05858; EC 3.1.4.11]
* PLCB4 (101805172): 1-phosphatidylinositol 4,5-bisphosphate phosphodiesterase beta-4 isoform X2 [K05858; EC 3.1.4.11]
* PLCB1 (101790966): 1-phosphatidylinositol 4,5-bisphosphate phosphodiesterase beta-1 isoform X1 [K05858; EC 3.1.4.11]
* PLCG1 (101798692): LOW QUALITY PROTEIN: 1-phosphatidylinositol 4,5-bisphosphate phosphodiesterase gamma-1 [K01116; EC 3.1.4.11]
* 101792010: 1-phosphatidylinositol 4,5-bisphosphate phosphodiesterase gamma-1-like isoform X1 [K01116; EC 3.1.4.11]
* PLCG2 (101799246): 1-phosphatidylinositol 4,5-bisphosphate phosphodiesterase gamma-2 [K05859; EC 3.1.4.11]
* PLCE1 (101794187): LOW QUALITY PROTEIN: 1-phosphatidylinositol 4,5-bisphosphate phosphodiesterase epsilon-1 [K05860; EC 3.1.4.11]
* PLCZ1 (101801909): 1-phosphatidylinositol 4,5-bisphosphate phosphodiesterase zeta-1 [K05861; EC 3.1.4.11]
* ITPR1 (101791594): inositol 1,4,5-trisphosphate receptor type 1 isoform X6 [K04958]
* ITPR2 (101791934): inositol 1,4,5-trisphosphate receptor type 2 isoform X1 [K04959]
* ITPR3 (101792202): LOW QUALITY PROTEIN: inositol 1,4,5-trisphosphate receptor type 3 [K04960]
* TPCN1 (101795362): two pore calcium channel protein 1 isoform X2 [K16896]
* TPCN2 (101790097): two pore calcium channel protein 2 [K14077]
* 119714243: LOW QUALITY PROTEIN: mucolipin-1-like [K04992]
* 119714244: mucolipin-1-like isoform X1 [K04992]
* MCOLN2 (101794497): mucolipin-2 isoform X3 [K04993]
* MCOLN3 (101794809): mucolipin-3 isoform X1 [K04994]
* SPHK1 (101798369): sphingosine kinase 1 [K04718; EC 2.7.1.91]
* MCU (101790944): calcium uniporter protein, mitochondrial isoform X1 [K20858]
* VDAC1 (101803948): voltage-dependent anion-selective channel protein 1 [K05862]
* VDAC2 (101791585): voltage-dependent anion-selective channel protein 2 isoform X1 [K15040]
* 113840724: voltage-dependent anion-selective channel protein 2-like [K15040]
* 113841418: voltage-dependent anion-selective channel protein 2-like [K15040]
* 119716487: voltage-dependent anion-selective channel protein 2-like [K15040]
* VDAC3 (101789930): voltage-dependent anion-selective channel protein 3 isoform X2 [K15041]
* SLC25A4 (101794225): ADP/ATP translocase 1 [K05863]
* SLC25A6 (101799034): ADP/ATP translocase 3 [K05863]
* SLC25A5 (101791414): ADP/ATP translocase 2 [K05863]
* 119716478: ADP/ATP translocase 3-like [K05863]
* PPIF (101802609): peptidyl-prolyl cis-trans isomerase F, mitochondrial [K09565; EC 5.2.1.8]
* TNNC1 (101799009): troponin C, slow skeletal and cardiac muscles [K05865]
* TNNC2 (101802822): troponin C, skeletal muscle [K12042]
* 101805317: calmodulin, striated muscle [K02183]
* CALML4 (101804276): calmodulin-like protein 4 [K02183]
* CALM1 (101790182): calmodulin [K02183]
* CALM2 (101799716): calmodulin-2 [K02183]
* PHKG1 (101793068): phosphorylase b kinase gamma catalytic chain, skeletal muscle/heart isoform [K00871; EC 2.7.11.19]
* PHKA1 (101794281): phosphorylase b kinase regulatory subunit alpha, skeletal muscle isoform isoform X1 [K07190]
* PHKB (101794322): phosphorylase b kinase regulatory subunit beta isoform X2 [K07190]
* PHKA2 (101802849): phosphorylase b kinase regulatory subunit alpha, liver isoform isoform X1 [K07190]
* 101800032: myosin light chain kinase, smooth muscle-like [K00907; EC 2.7.11.18]
* MYLK2 (101803931): myosin light chain kinase 2, skeletal/cardiac muscle [K00907; EC 2.7.11.18]
* MYLK3 (101793167): myosin light chain kinase 3 isoform X1 [K00907; EC 2.7.11.18]
* MYLK (101794935): myosin light chain kinase, smooth muscle isoform X1 [K00907; EC 2.7.11.18]
* MYLK4 (101799935): myosin light chain kinase family member 4 isoform X1 [K00907; EC 2.7.11.18]
* CAMK1D (101792047): calcium/calmodulin-dependent protein kinase type 1D isoform X1 [K08794; EC 2.7.11.17]
* CAMK1G (101802855): calcium/calmodulin-dependent protein kinase type 1G [K08794; EC 2.7.11.17]
* CAMK1 (113845028): LOW QUALITY PROTEIN: calcium/calmodulin-dependent protein kinase type 1 [K08794; EC 2.7.11.17]
* CAMK2G (101804017): calcium/calmodulin-dependent protein kinase type II subunit gamma isoform X1 [K04515; EC 2.7.11.17]
* CAMK2D (101801648): calcium/calmodulin-dependent protein kinase type II subunit delta isoform X1 [K04515; EC 2.7.11.17]
* CAMK2A (101802786): LOW QUALITY PROTEIN: calcium/calmodulin-dependent protein kinase type II subunit alpha [K04515; EC 2.7.11.17]
* 101804940: calcium/calmodulin-dependent protein kinase type IV [K05869; EC 2.7.11.17]
* CAMK4 (101802471): calcium/calmodulin-dependent protein kinase type IV [K05869; EC 2.7.11.17]
* PPP3CA (101792272): serine/threonine-protein phosphatase 2B catalytic subunit alpha isoform isoform X1 [K04348; EC 3.1.3.16]
* PPP3CB (101800684): serine/threonine-protein phosphatase 2B catalytic subunit beta isoform isoform X2 [K04348; EC 3.1.3.16]
* PPP3CC (101794308): serine/threonine-protein phosphatase 2B catalytic subunit gamma isoform isoform X1 [K04348; EC 3.1.3.16]
* PPP3R1 (101791746): calcineurin subunit B type 1 isoform X2 [K06268]
* TFEB (101792969): LOW QUALITY PROTEIN: transcription factor EB [K15590]
* NFATC1 (101793899): nuclear factor of activated T-cells, cytoplasmic 1 isoform X4 [K04446]
* NFATC2 (101798786): LOW QUALITY PROTEIN: nuclear factor of activated T-cells, cytoplasmic 2 [K17332]
* NFATC3 (101802637): nuclear factor of activated T-cells, cytoplasmic 3 isoform X1 [K17333]
* NOS1 (101798766): nitric oxide synthase, brain isoform X1 [K13240; EC 1.14.13.39]
* NOS2 (101804455): nitric oxide synthase, inducible [K13241; EC 1.14.13.39]
* PDE1C (101802160): calcium/calmodulin-dependent 3',5'-cyclic nucleotide phosphodiesterase 1C isoform X1 [K13755; EC 3.1.4.17]
* PDE1A (101800233): calcium/calmodulin-dependent 3',5'-cyclic nucleotide phosphodiesterase 1A isoform X1 [K13755; EC 3.1.4.17]
* ITPKA (101793366): inositol-trisphosphate 3-kinase A [K00911; EC 2.7.1.127]
* ITPKB (101791659): inositol-trisphosphate 3-kinase B [K00911; EC 2.7.1.127]
* PRKCA (101802546): protein kinase C alpha type isoform X3 [K02677; EC 2.7.11.13]
* PRKCB (101799551): protein kinase C beta type isoform X1 [K19662; EC 2.7.11.13]

Compounds on the reference map, across all species
ATP; NADH; Calcium cation; Diacylglycerol; 3',5'-Cyclic AMP; D-myo-Inositol 1,4,5-trisphosphate; Sodium cation; Sphingosine 1-phosphate; 1-Phosphatidyl-1D-myo-inositol 3,5-bisphosphate; Cyclic ADP-ribose; Nicotinic acid adenine dinucleotide phosphate

The pathway described above: Calcium signaling pathway - Anas platyrhynchos (mallard)
KEGG pathway apla04020
Class: Environmental Information Processing > Signal transduction

Ca2+ that enters the cell from the outside is a principal source of signal Ca2+. Entry of Ca2+ is driven by the presence of a large electrochemical gradient across the plasma membrane. Cells use this external source of signal Ca2+ by activating various entry channels with widely different properties. The voltage-operated channels (VOCs) are found in excitable cells and generate the rapid Ca2+ fluxes that control fast cellular processes. There are many other Ca2+-entry channels, such as the receptor-operated channels (ROCs), for example the NMDA (N-methyl-D-aspartate) receptors (NMDARs) that respond to glutamate. There also are second-messenger-operated channels (SMOCs) and store-operated channels (SOCs). The other principal source of Ca2+ for signalling is the internal stores that are located primarily in the endoplasmic/sarcoplasmic reticulum (ER/SR), in which inositol-1,4,5-trisphosphate receptors (IP3Rs) or ryanodine receptors (RYRs) regulate the release of Ca2+. The principal activator of these channels is Ca2+ itself and this process of Ca2+-induced Ca2+ release is central to the mechanism of Ca2+ signalling. Various second messengers or modulators also control the release of Ca2+. IP3, which is generated by pathways using different isoforms of phospholipase C (PLCbeta, delta, epsilon, gamma and zeta), regulates the IP3Rs. Cyclic ADP-ribose (cADPR) releases Ca2+ via RYRs. Nicotinic acid adenine dinucleotide phosphate (NAADP) may activate a distinct Ca2+ release mechanism on separate acidic Ca2+ stores. Ca2+ release via the NAADP-sensitive mechanism may also feedback onto either RYRs or IP3Rs. cADPR and NAADP are generated by CD38. This enzyme might be sensitive to the cellular metabolism, as ATP and NADH inhibit it. The influx of Ca2+ from the environment or release from internal stores causes a very rapid and dramatic increase in cytoplasmic calcium concentration, which has been widely exploited for signal transduction. Some proteins, such as troponin C (TnC) involved in muscle contraction, directly bind to and sense Ca2+. However, in other cases Ca2+ is sensed through intermediate calcium sensors such as calmodulin (CALM).

Related pathways
* MAPK signaling pathway; Phosphatidylinositol signaling system; Apoptosis
